Dimethylallyl diphosphate biosynthesis in Cupriavidus agavae

Class: Isoprenoid biosynthesis. Proteins placed by automatic annotation (unreviewed entries).

Sub-pathway: dimethylallyl diphosphate from (2E)-4-hydroxy-3-methylbutenyl diphosphate
Step 1 of 1: 4-hydroxy-3-methylbut-2-enyl diphosphate reductase (EC 1.17.7.4). Genes: ispH (EV147_3763, A0A4Q7RS29), ispH (EV147_0219, A0A4Q7S4E4)
  isopentenyl diphosphate + 2 oxidized [2Fe-2S]-[ferredoxin] + H2O = (2E)-4-hydroxy-3-methylbut-2-enyl diphosphate + 2 reduced [2Fe-2S]-[ferredoxin] + 2 H(+) [RHEA:24488]
  dimethylallyl diphosphate + 2 oxidized [2Fe-2S]-[ferredoxin] + H2O = (2E)-4-hydroxy-3-methylbut-2-enyl diphosphate + 2 reduced [2Fe-2S]-[ferredoxin] + 2 H(+) [RHEA:24825]
